# Protein biosynthesis > aminoacyl-tRNA synthetase activities > phenylalanine-tRNA ligase heterodimer > subunit beta

Organism: Chenopodium quinoa
Source: MapMan bin assignment (MapMan store resource 546)

Genes assigned to this bin (2):
- aur62008644-ra
- aur62014243-ra

Identifier: 17.2.16.2
Parent bin: Protein biosynthesis > aminoacyl-tRNA synthetase activities > phenylalanine-tRNA ligase heterodimer
